ihGlycopastoris (YeastsModels): Glycosylphosphatidylinositol(GPI)-anchor biosynthesis
Organism: Komagataella phaffii GS115
11 reactions and 22 genes.

- Dolichyl phosphate D-mannose_C26H47O9P(C5H8)n + G00149 ⇌ Dolichyl phosphate_C20H37O4P(C5H8)n + G00140 in the golgi. Phosphatidylinositol glycan, encoded by PAS_chr2-2_0125.
- UDP-N-acetyl-D-glucosamine_C17H27N3O17P2 + 1-Phosphatidyl-D-myo-inositol_C11H17O13PR2 → UDP_C9H14N2O12P2 + G00143 in the ER. UDP-N-acetyl-D-glucosamine:phosphatidylinositol, encoded by (PAS_chr2-1_0303) or (PAS_chr1-4_0470).
- H2O_H2O + G00143 → G00144 + Acetate_C2H4O2 in the ER. N-acetylglucosaminylphosphatidylinositol deacetylase, encoded by PAS_chr1-1_0044.
- G00144 + Palmitoyl-CoA_C37H66N7O17P3S ⇌ G00145 + CoA_C21H36N7O16P3S in the ER. Phosphatidylinositol glycan, encoded by PAS_chr3_0369.
- G00145 + Dolichyl phosphate D-mannose_C26H47O9P(C5H8)n → Dolichyl phosphate_C20H37O4P(C5H8)n + G00146 in the ER. Phosphatidylinositol glycan, encoded by (PAS_chr3_0929) or (PAS_chr3_0882) or (PAS_chr3_0620) or (PAS_chr3_0999) or (PAS_chr3_0386) or (PAS_chr2-2_0036) or (PAS_chr2-2_0039) or (PAS_chr4_0471) or (PAS_chr4_0451) or (PAS_chr2-1_0549) or (PAS_chr4_0450) or (PAS_chr1-4_0696) or (PAS_chr1-4_0475) or (PAS_c034_0037).
- Dolichyl phosphate D-mannose_C26H47O9P(C5H8)n + G00149 ⇌ Dolichyl phosphate_C20H37O4P(C5H8)n + G00140 in the ER. Phosphatidylinositol glycan, encoded by (PAS_chr3_0929) or (PAS_chr3_0882) or (PAS_chr3_0620) or (PAS_chr3_0999) or (PAS_chr3_0386) or (PAS_chr2-2_0036) or (PAS_chr2-2_0125) or (PAS_chr2-2_0039) or (PAS_chr4_0471) or (PAS_chr4_0451) or (PAS_chr2-1_0549) or (PAS_chr4_0450) or (PAS_chr1-4_0696) or (PAS_chr1-4_0475) or (PAS_chr1-4_0417).
- G00146 + Phosphatidylethanolamine_C7H12NO8PR2 → Diacylglycerol_C5H6O5R2 + G00147 in the ER. Phosphatidylinositol glycan, no gene assigned.
- Dolichyl phosphate D-mannose_C26H47O9P(C5H8)n + G00147 → Dolichyl phosphate_C20H37O4P(C5H8)n + G00148 in the ER. Phosphatidylinositol glycan, encoded by (PAS_chr3_0929) or (PAS_chr3_0882) or (PAS_chr3_0620) or (PAS_chr3_0999) or (PAS_chr3_0386) or (PAS_chr2-2_0036) or (PAS_chr2-2_0039) or (PAS_chr4_0471) or (PAS_chr4_0451) or (PAS_chr2-1_0549) or (PAS_chr4_0450) or (PAS_chr1-4_0696) or (PAS_chr1-4_0475) or (PAS_chr1-4_0417) or (PAS_c034_0037).
- Dolichyl phosphate D-mannose_C26H47O9P(C5H8)n + G00148 → Dolichyl phosphate_C20H37O4P(C5H8)n + G00149 in the ER. Phosphatidylinositol glycan, encoded by (PAS_chr3_0929) or (PAS_chr3_0882) or (PAS_chr3_0620) or (PAS_chr3_0999) or (PAS_chr3_0386) or (PAS_chr2-2_0036) or (PAS_chr2-2_0125) or (PAS_chr2-2_0039) or (PAS_chr4_0471) or (PAS_chr4_0451) or (PAS_chr2-1_0549) or (PAS_chr4_0450) or (PAS_chr1-4_0696) or (PAS_chr1-4_0475) or (PAS_chr1-4_0417).
- Phosphatidylethanolamine_C7H12NO8PR2 + G00149 → Diacylglycerol_C5H6O5R2 + G13044 in the ER. Phosphatidylinositol glycan, encoded by PAS_chr1-4_0381.
- Phosphatidylethanolamine_C7H12NO8PR2 + (GlcN)1(Ino(acyl)-P)1(Man)4(EtN)2(P)2_(GlcN)1 (Ino(acyl)-P)1 (Man)4 (EtN)2 (P)2 ⇌ Diacylglycerol_C5H6O5R2 + (GlcN)1(Ino(acyl)-P)1(Man)4(EtN)3(P)3_(GlcN)1 (Ino(acyl)-P)1 (Man)4 (EtN)3 (P)3 in the cytosol. Phosphatidylinositol glycan, encoded by PAS_chr2-2_0076.

Genes: PAS_chr3_0369, PAS_chr3_0929, PAS_chr3_0882, PAS_chr3_0620, PAS_chr3_0999, PAS_chr3_0386, PAS_chr2-2_0036, PAS_chr2-2_0039, PAS_chr4_0471, PAS_chr4_0451, PAS_chr2-1_0549, PAS_chr4_0450, PAS_chr1-4_0696, PAS_chr1-4_0475, PAS_c034_0037, PAS_chr1-4_0417, PAS_chr2-2_0125, PAS_chr2-1_0303, PAS_chr1-4_0470, PAS_chr2-2_0076, PAS_chr1-4_0381, PAS_chr1-1_0044